(S)-3-hydroxy-3-methylglutaryl-CoA degradation in Trametes coccinea BRFM310

Class: Metabolic intermediate metabolism. Proteins placed by automatic annotation (unreviewed entries).

Sub-pathway: acetoacetate from (S)-3-hydroxy-3-methylglutaryl-CoA
Step 1 of 1: hydroxymethylglutaryl-CoA lyase (EC 4.1.3.4). Genes: PYCCODRAFT_1370839 (A0A1Y2IL38)
  (3S)-3-hydroxy-3-methylglutaryl-CoA = acetoacetate + acetyl-CoA [RHEA:24404]
